# Traes_4BL_085791CB2 targets (part 2 of 2)

Organism: Triticum aestivum
Source: PlantRegMap

Genes with the motif in their promoter, continued:
Traes_3DL_CD6E35DF9 Traes_3DL_DE73A8811 Traes_3DL_DF44499A6 Traes_3DL_DF44499A61 Traes_3DL_E1485757F Traes_3DL_ECC7B3DDC Traes_3DL_ED2167268 Traes_3DL_F32B49981 Traes_3DS_0E3303DED Traes_3DS_0FD93A81F Traes_3DS_19EC983D4 Traes_3DS_1E1F5A22E Traes_3DS_2703A9A80 Traes_3DS_352FBA4C8 Traes_3DS_39375D862 Traes_3DS_44A0A15B3 Traes_3DS_500D5CE58 Traes_3DS_65E79A98C Traes_3DS_67795E357 Traes_3DS_6A6AA15FF Traes_3DS_735801C27 Traes_3DS_8AF94E8CE Traes_3DS_B1BEC16FE Traes_3DS_BAC681289 Traes_3DS_C4BD7EC4C
Traes_3DS_C8ABEABD5 Traes_3DS_C917FF785 Traes_3DS_E1D759A90 Traes_3DS_E6342BFB0 Traes_3DS_F5BB3DE16 Traes_3DS_FF540165E Traes_4AL_0942D5308 Traes_4AL_09CB42FFB Traes_4AL_0A744A865 Traes_4AL_185A11E81 Traes_4AL_1A15A972B Traes_4AL_1CE09621C Traes_4AL_1DD3E0530 Traes_4AL_24DE03338 Traes_4AL_29542DF45 Traes_4AL_2DC5770BF Traes_4AL_40E835A94 Traes_4AL_43C6764EF Traes_4AL_467EEC659 Traes_4AL_510883C9E Traes_4AL_53E08434F Traes_4AL_53FFE6D9F Traes_4AL_5ACF4B16A Traes_4AL_5B8CE93A8 Traes_4AL_5DE165102
Traes_4AL_63D1BF921 Traes_4AL_6AF795F2A Traes_4AL_6E51971E7 Traes_4AL_71E0C196D Traes_4AL_72ECC7747 Traes_4AL_7A21DB8FE Traes_4AL_8108B134A Traes_4AL_846BB7723 Traes_4AL_89A2617D8 Traes_4AL_8B43C140D Traes_4AL_8D0B3F9BC Traes_4AL_8EE9280A6 Traes_4AL_9487D201C Traes_4AL_96928889D Traes_4AL_9C45E44E9 Traes_4AL_A73AD2DAD Traes_4AL_B1EF77D9E Traes_4AL_B67512BAD Traes_4AL_B6992AAA6 Traes_4AL_C54588D09 Traes_4AL_C73E7E6FB Traes_4AL_CE6489E9E Traes_4AL_D1B3210E0 Traes_4AL_E371933B4 Traes_4AL_ED73F0443
Traes_4AL_F0ED61508 Traes_4AL_FB6127E85 Traes_4AS_08156F031 Traes_4AS_0C79B279D Traes_4AS_0DA136E0E Traes_4AS_0E2735576 Traes_4AS_2F7AFF8CD Traes_4AS_3330C80FB Traes_4AS_5037D9A52 Traes_4AS_54DE4BD86 Traes_4AS_797C5F5C3 Traes_4AS_797C5F5C31 Traes_4AS_840032657 Traes_4AS_8441D575B Traes_4AS_866E12EE7 Traes_4AS_910FE216D1 Traes_4AS_ABC75AC10 Traes_4AS_B059A2469 Traes_4AS_C23F9BFB9 Traes_4AS_C69356176 Traes_4AS_D240B31D4 Traes_4AS_DB3EBF441 Traes_4AS_E1B651375 Traes_4AS_E4402765A Traes_4AS_FA3D49516
Traes_4AS_FFBD288B6 Traes_4BL_01EB00A66 Traes_4BL_0D6929266 Traes_4BL_1625AD8B8 Traes_4BL_191B7A7F7 Traes_4BL_1A71B8663 Traes_4BL_1D5E2C770 Traes_4BL_21E038CCB Traes_4BL_3035EBEFD Traes_4BL_3D1E5E834 Traes_4BL_3D4AEBD47 Traes_4BL_3E41C3249 Traes_4BL_420A6CD91 Traes_4BL_46B4079EE Traes_4BL_553851000 Traes_4BL_5B8CE93A8 Traes_4BL_72AC318FB Traes_4BL_7CCDE849C Traes_4BL_8DF913203 Traes_4BL_A041D950E Traes_4BL_A3EA3D404 Traes_4BL_B12EAE358 Traes_4BL_B34CB245B Traes_4BL_B4FD698F7 Traes_4BL_B58E39F87
Traes_4BL_BBB156FD7 Traes_4BL_BE9B6D0EB Traes_4BL_C8BE4839F Traes_4BL_CA95E9259 Traes_4BL_CC83B2B88 Traes_4BL_CDA9EDDB1 Traes_4BL_D20BBA540 Traes_4BL_D98E5FD58 Traes_4BL_E4445BC35 Traes_4BL_F4056AB1E Traes_4BL_F4BC90A72 Traes_4BS_04E1530B3 Traes_4BS_0670DBC88 Traes_4BS_0804C6782 Traes_4BS_176348978 Traes_4BS_1D0369514 Traes_4BS_23075A924 Traes_4BS_2933E45B2 Traes_4BS_2DD7BF47A Traes_4BS_2EA81743E1 Traes_4BS_3392A4D15 Traes_4BS_3BD417D58 Traes_4BS_47A71DF76 Traes_4BS_5396E7016 Traes_4BS_6D78E8942
Traes_4BS_6DE4F411F Traes_4BS_83DF7B31C Traes_4BS_901F82546 Traes_4BS_95CC401B4 Traes_4BS_9F6752230 Traes_4BS_A1266E0B3 Traes_4BS_AAFB56987 Traes_4BS_AE5C08D90 Traes_4BS_BD520ACFE Traes_4BS_BFA6CFA7F Traes_4BS_CA0F01ABD Traes_4BS_CDB1B1097 Traes_4BS_D01628464 Traes_4BS_D3E9AFD34 Traes_4BS_D46CB3BFD Traes_4BS_D4D9B5E3E Traes_4BS_D6B31E676 Traes_4BS_DA955986B Traes_4BS_DE930BF2E Traes_4BS_DF44499A6 Traes_4BS_ECFA6F553 Traes_4BS_ED78E6E7C Traes_4BS_FE46A63A7 Traes_4DL_0163C0CCF Traes_4DL_021634BC0
Traes_4DL_11FFF4AF4 Traes_4DL_16EFFAA6E Traes_4DL_2338677F8 Traes_4DL_2D40CA233 Traes_4DL_400B5280D Traes_4DL_4F26861DD Traes_4DL_5492EC04D Traes_4DL_56A2A54D1 Traes_4DL_5760FBC19 Traes_4DL_5B8CE93A8 Traes_4DL_5DADECBE6 Traes_4DL_6C557AB46 Traes_4DL_6C5FE2FC7 Traes_4DL_7ADC14F38 Traes_4DL_9CC7EB9A1 Traes_4DL_A17EFB387 Traes_4DL_A581FCBC8 Traes_4DL_A6C2EE5BC Traes_4DL_A739DE8B2 Traes_4DL_B2EA1B486 Traes_4DL_B4C4A2E05 Traes_4DL_C63568081 Traes_4DL_C74B87B04 Traes_4DL_CECD2DD03 Traes_4DL_DAB902886
Traes_4DL_DF44499A6 Traes_4DL_E94B5B339 Traes_4DL_F6ECCBBB9 Traes_4DL_FB6118C7E Traes_4DS_033958E87 Traes_4DS_0521C8ABF Traes_4DS_069F2900B Traes_4DS_093764887 Traes_4DS_0A2851AA7 Traes_4DS_0C058CFF8 Traes_4DS_0E55B3945 Traes_4DS_0FE7DC701 Traes_4DS_239349865 Traes_4DS_262C4EF9C Traes_4DS_2797D23311 Traes_4DS_2B9E82E01 Traes_4DS_319EE0051 Traes_4DS_3CC8EB031 Traes_4DS_5B8CE93A8 Traes_4DS_67C4E67C3 Traes_4DS_7561C1ED1 Traes_4DS_7C1AA9816 Traes_4DS_849C911C9 Traes_4DS_86EDC8472 Traes_4DS_8D85A8E1F
Traes_4DS_99EC36CD4 Traes_4DS_9CD0D210E Traes_4DS_A7188EE64 Traes_4DS_A90FD0CBD Traes_4DS_B083FBC2F Traes_4DS_B0F4403F4 Traes_4DS_BEAD107E4 Traes_4DS_C23D438CE Traes_4DS_C7C37A73D Traes_4DS_CC45FE96E Traes_4DS_CFC487CE5 Traes_4DS_E3FF7A34C Traes_4DS_E77045BE8 Traes_4DS_F05E51AD8 Traes_4DS_F0D78C97E Traes_4DS_F713B0347 Traes_5AL_08480BD21 Traes_5AL_0A37969AE Traes_5AL_0A936CE1F Traes_5AL_0C11447DF Traes_5AL_1A1525551 Traes_5AL_1C1842EF9 Traes_5AL_1F036C034 Traes_5AL_23594A7C0 Traes_5AL_271B17F29
Traes_5AL_288F408F6 Traes_5AL_2A063A2AD Traes_5AL_30B19A0FF Traes_5AL_3BCA037DC Traes_5AL_41E1E3457 Traes_5AL_42E4CEBCC Traes_5AL_4D796B58D Traes_5AL_510043A70 Traes_5AL_5115CAD39 Traes_5AL_534F40911 Traes_5AL_5785267FA Traes_5AL_5DE04EAC6 Traes_5AL_5E470D73E Traes_5AL_5FF59F736 Traes_5AL_614415CDF Traes_5AL_669973CCB Traes_5AL_6D71DD2B6 Traes_5AL_70BCDA9A8 Traes_5AL_78644A5C4 Traes_5AL_7CA51731A Traes_5AL_C5FB0981B Traes_5AL_CEF889FF5 Traes_5AL_DF44499A6 Traes_5AL_E03DE67E2 Traes_5AL_EAEA6AFDB
Traes_5AL_EBED2DA42 Traes_5AL_EE59E8039 Traes_5AL_F2173EB1E Traes_5AL_F8FDAC215 Traes_5AS_0BA8128DD Traes_5AS_2B7692892 Traes_5AS_2BCB45FE5 Traes_5AS_41309F3D0 Traes_5AS_5AEBD0B67 Traes_5AS_5B8CE93A8 Traes_5AS_800E3C564 Traes_5AS_A6FEB7DA3 Traes_5AS_A977349961 Traes_5AS_DC4B1D58C Traes_5AS_DF44499A6 Traes_5AS_E5FD82E36 Traes_5BL_049CEBA72 Traes_5BL_05F60DE9F Traes_5BL_06C275F6A Traes_5BL_0E1F6113D Traes_5BL_0EB61B406 Traes_5BL_0EC4788EF Traes_5BL_12A984E1A Traes_5BL_19748672B Traes_5BL_1992B070F
Traes_5BL_1B2D89A19 Traes_5BL_214073888 Traes_5BL_25845797D Traes_5BL_2BBD58AA9 Traes_5BL_2C3037F54 Traes_5BL_2F24A84B0 Traes_5BL_347A9D937 Traes_5BL_39897911A Traes_5BL_3CCD2692E Traes_5BL_3D522D8D2 Traes_5BL_3F1A389C5 Traes_5BL_4002B5518 Traes_5BL_4942EAA36 Traes_5BL_4DEC298F9 Traes_5BL_4FED4BFA9 Traes_5BL_5064DFBE6 Traes_5BL_53A573FBB Traes_5BL_5B8CE93A8 Traes_5BL_5C19F4988 Traes_5BL_5CD01D22C Traes_5BL_5E762784A Traes_5BL_6332A5609 Traes_5BL_657FF8465 Traes_5BL_6A7F8A7CC Traes_5BL_6E4AE0146
Traes_5BL_6F9419A1D Traes_5BL_7022275D1 Traes_5BL_78BE1CCF1 Traes_5BL_7C7817ACA Traes_5BL_7FC7A2805 Traes_5BL_808F1FE11 Traes_5BL_82697AC2F Traes_5BL_83495AC81 Traes_5BL_8C4C32086 Traes_5BL_8DAF3AD54 Traes_5BL_8E3DB8B71 Traes_5BL_9C1318B2F Traes_5BL_9CE421F20 Traes_5BL_9F85D1307 Traes_5BL_A12B7ED67 Traes_5BL_A4B8421A7 Traes_5BL_AD0B83DAC Traes_5BL_B038BE0A3 Traes_5BL_B4DB3EBE0 Traes_5BL_B69065712 Traes_5BL_BA87280C1 Traes_5BL_BB28CACE8 Traes_5BL_BF74C88F7 Traes_5BL_BF74C88F71 Traes_5BL_C0CF6A069
Traes_5BL_C2063ECBB Traes_5BL_C318204D2 Traes_5BL_C5122FD20 Traes_5BL_C86AC392A Traes_5BL_CB673B549 Traes_5BL_CE4CF3B5C Traes_5BL_CF0070752 Traes_5BL_D9FB48F8C Traes_5BL_DAE44D178 Traes_5BL_DF44499A6 Traes_5BL_DF44499A61 Traes_5BL_E16C03227 Traes_5BL_E6535628C Traes_5BL_E9DE35F831 Traes_5BL_F33329ED3 Traes_5BL_F8A34CF5A Traes_5BL_F8C4A0ABA Traes_5BL_FB8D81F20 Traes_5BS_0696B0238 Traes_5BS_19D3CECF5 Traes_5BS_2318BDAA8 Traes_5BS_284476236 Traes_5BS_4F6BE642E Traes_5BS_52A97D09A Traes_5BS_577D58A57
Traes_5BS_57BE3DA66 Traes_5BS_5A46792BC Traes_5BS_810643B91 Traes_5BS_94D29AABF Traes_5BS_A3BFE872B Traes_5BS_ADE4EB1F3 Traes_5BS_B5CE4AD17 Traes_5BS_BA048F803 Traes_5BS_D0319F099 Traes_5BS_E148030C5 Traes_5BS_E5403F537 Traes_5DL_04B1FC683 Traes_5DL_05EE63E0B Traes_5DL_0E369E1FC Traes_5DL_11805C295 Traes_5DL_36FA97AEA Traes_5DL_39A62425E Traes_5DL_3B115C540 Traes_5DL_3E0A9EAF5 Traes_5DL_4B776D2C8 Traes_5DL_4D9BA79EF Traes_5DL_5A7463046 Traes_5DL_5DAC58E1F Traes_5DL_6082184D0 Traes_5DL_62A8AD8EC
Traes_5DL_64C6A2250 Traes_5DL_6D41BEAD8 Traes_5DL_6E1D3C7CD Traes_5DL_6E8A30E79 Traes_5DL_73C03C686 Traes_5DL_7A47AEC12 Traes_5DL_7D16736D5 Traes_5DL_81A2647C1 Traes_5DL_834E4B05E Traes_5DL_84C86F76D Traes_5DL_8624C775D1 Traes_5DL_86501E264 Traes_5DL_89063F4B2 Traes_5DL_89DEA7DA2 Traes_5DL_8A69CE236 Traes_5DL_986D8F6D4 Traes_5DL_99D8DE550 Traes_5DL_9B87F5469 Traes_5DL_A3829280B Traes_5DL_A6EECBC04 Traes_5DL_A85ECFACB Traes_5DL_A8E5FABDD Traes_5DL_A90913036 Traes_5DL_ACAAADA59 Traes_5DL_AF293035E
Traes_5DL_B245CD82B Traes_5DL_BABD13074 Traes_5DL_BB61F5EC0 Traes_5DL_BC9837A42 Traes_5DL_C38F64662 Traes_5DL_C3F949BDC Traes_5DL_C8B663B86 Traes_5DL_C997FC7EF Traes_5DL_D24C1C645 Traes_5DL_D3839C12F Traes_5DL_D5836CCE6 Traes_5DL_D9D7F1B87 Traes_5DL_DCD57A320 Traes_5DL_DD8FA0F7A Traes_5DL_EDDDB5B8B Traes_5DL_F269EF70D Traes_5DL_F86DF1028 Traes_5DL_F9E3737FC1 Traes_5DL_FA33BEF70 Traes_5DL_FCB8BFE07 Traes_5DS_16243E52C Traes_5DS_19B90732F Traes_5DS_2F6D9BD24 Traes_5DS_33428252D Traes_5DS_4859AC7D7
Traes_5DS_5B8CE93A8 Traes_5DS_666A9658F Traes_5DS_6A3EB1F87 Traes_5DS_82FA431DB Traes_5DS_86FCD416C Traes_5DS_90CB888B8 Traes_5DS_96398A842 Traes_5DS_96398A8421 Traes_5DS_A3353054E Traes_5DS_A4BB27E9F Traes_5DS_A71D29AE1 Traes_5DS_A9AB6377B Traes_5DS_B7E38E13D Traes_5DS_CC88A09DA Traes_5DS_DF3755DC0 Traes_5DS_E6DA4191C Traes_5DS_F4C284210 Traes_5DS_F4C2842101 Traes_5DS_FB851A705 Traes_5DS_FDB66F0EF Traes_6AL_02ECEFFB7 Traes_6AL_068EBF680 Traes_6AL_069854704 Traes_6AL_094ED264A Traes_6AL_0B4E6059D1
Traes_6AL_0D7866801 Traes_6AL_1C2856D4F Traes_6AL_3AA7E901F Traes_6AL_3E4238B91 Traes_6AL_5B8CE93A8 Traes_6AL_6AE3C989D Traes_6AL_7695A8FBA Traes_6AL_785AB3DE1 Traes_6AL_836050D63 Traes_6AL_8412DC639 Traes_6AL_89CFBF737 Traes_6AL_A4D470E1A Traes_6AL_AE027D6FA Traes_6AL_C2DD751E4 Traes_6AL_D5B869084 Traes_6AL_D9D974CAF Traes_6AL_F264149FA Traes_6AL_F401BABFA Traes_6AL_F616C2473 Traes_6AS_0520AAF4F Traes_6AS_06B298DCD Traes_6AS_08A4C51E3 Traes_6AS_09FDBCC99 Traes_6AS_0A93464E7 Traes_6AS_0C3E5F7D6
Traes_6AS_1839515B3 Traes_6AS_1BA2F3841 Traes_6AS_1C4D1DAAD Traes_6AS_1F5039469 Traes_6AS_24C6E88D9 Traes_6AS_2883B0F63 Traes_6AS_2A59D8EDC Traes_6AS_2EBE068A7 Traes_6AS_3F739BAFF Traes_6AS_56FCD068F Traes_6AS_5B8CE93A8 Traes_6AS_642F49F30 Traes_6AS_669BE0B54 Traes_6AS_690C97429 Traes_6AS_76B0DB62E Traes_6AS_82E71251F Traes_6AS_8441D575B Traes_6AS_999DF6AE7 Traes_6AS_A2889A2E4 Traes_6AS_A2CEF41FA Traes_6AS_A2EAE01C1 Traes_6AS_B4A2C27FA Traes_6AS_CC0058CB4 Traes_6AS_D6ABA1D79 Traes_6AS_DF62639A7
Traes_6AS_FFB6FCF23 Traes_6BL_010359A81 Traes_6BL_0EBB7C768 Traes_6BL_2F337F929 Traes_6BL_3D716E596 Traes_6BL_4053D1A2D Traes_6BL_47E05ECAB Traes_6BL_4A0CF2274 Traes_6BL_4A953D287 Traes_6BL_4BC4AB4A2 Traes_6BL_4D9C6410F Traes_6BL_4EF1540EC Traes_6BL_59F67A667 Traes_6BL_6DA46D493 Traes_6BL_7CBA6413B Traes_6BL_84CD6D925 Traes_6BL_8B7160FC1 Traes_6BL_9CDB8BB3B Traes_6BL_A90AD7EE5 Traes_6BL_C49B77F7E Traes_6BL_C66D61246 Traes_6BL_C8A4F1B61 Traes_6BL_CF66E6A9C Traes_6BL_D816BA883 Traes_6BL_E6ECAAF0B
Traes_6BL_FA7CA82F4 Traes_6BL_FBAC75611 Traes_6BS_145BE5143 Traes_6BS_1E1FB96D8 Traes_6BS_2A18D88A1 Traes_6BS_2A18D88A11 Traes_6BS_496B23B51 Traes_6BS_5EBD18D8B Traes_6BS_60296C238 Traes_6BS_64D095801 Traes_6BS_6C405C1A9 Traes_6BS_8623F45E9 Traes_6BS_8E2A127CE Traes_6BS_A51045ADB Traes_6BS_A80520954 Traes_6BS_AB67CA6B9 Traes_6BS_B5E8E168A Traes_6BS_BE99D0C9A Traes_6BS_CE2EE1CBB Traes_6BS_F162E72F8 Traes_6BS_FADEC34A0 Traes_6DL_01CB4256D Traes_6DL_055B9C645 Traes_6DL_0BD10BBA7 Traes_6DL_136BE8DBA
Traes_6DL_1662431E2 Traes_6DL_29067DFB4 Traes_6DL_2BC91C48C Traes_6DL_2E798DCCC Traes_6DL_38B41C198 Traes_6DL_3E6570337 Traes_6DL_494C0E525 Traes_6DL_4C8B9B569 Traes_6DL_63A8C01A5 Traes_6DL_66EED0036 Traes_6DL_689A061F0 Traes_6DL_6C5247517 Traes_6DL_7A0C6C4EC Traes_6DL_7A3D4D798 Traes_6DL_832F492CB Traes_6DL_8441D575B Traes_6DL_89F7A3672 Traes_6DL_8C0979724 Traes_6DL_8DE72EF59 Traes_6DL_915C4E5BF Traes_6DL_94E418822 Traes_6DL_991931CF9 Traes_6DL_A62FA83DC Traes_6DL_A93FDD511 Traes_6DL_B28562893
Traes_6DL_B3C85001D Traes_6DL_B9FE89D1E Traes_6DL_C5C805D1D Traes_6DL_C77D5A6DB Traes_6DL_D4715B586 Traes_6DL_D86C86CEF Traes_6DL_DA233B945 Traes_6DL_DD22474D8 Traes_6DL_DD76DBF46 Traes_6DL_E14EF5011 Traes_6DL_F0D7EBA2D Traes_6DS_086988A37 Traes_6DS_2044B9282 Traes_6DS_20E4180D5 Traes_6DS_2F92B7BA8 Traes_6DS_3BD22FED1 Traes_6DS_43F7E29BC Traes_6DS_65C3D0CA0 Traes_6DS_6E7BA233C Traes_6DS_77692D29D Traes_6DS_7D38AA160 Traes_6DS_92E3C3B7E Traes_6DS_9452342E3 Traes_6DS_9D9ED01C9 Traes_6DS_AD8A45E1C
Traes_6DS_AD8F57649 Traes_6DS_BA282E2D7 Traes_6DS_CC9C7535B Traes_6DS_CF7C7B568 Traes_6DS_D5C607D6F Traes_6DS_E0E61231E Traes_6DS_E5C5872EF Traes_6DS_EB2792D34 Traes_6DS_F27ABC4B6 Traes_6DS_F498B9DE4 Traes_6DS_F546B1AFF Traes_7AL_040989DEB Traes_7AL_04D939077 Traes_7AL_3C266A69B Traes_7AL_40F3B9B3B Traes_7AL_4C5A18F7C Traes_7AL_4E9560A80 Traes_7AL_50BCC8BA4 Traes_7AL_58B05A8B2 Traes_7AL_5B8CE93A8 Traes_7AL_5D0B9CFBB Traes_7AL_6BDC0C3EA Traes_7AL_6EA2D7D11 Traes_7AL_6FA5A7B0C Traes_7AL_748A1D705
Traes_7AL_9C5630A4A Traes_7AL_A15464459 Traes_7AL_AF1593775 Traes_7AL_C144CED75 Traes_7AL_C33195CCB Traes_7AL_DF44499A6 Traes_7AL_E13C2918B Traes_7AL_E94CB88E0 Traes_7AL_EC97E207A Traes_7AL_F255D54F8 Traes_7AL_F8EB563ED Traes_7AL_F9E72D016 Traes_7AL_FFB6F9FB7 Traes_7AS_0611176A1 Traes_7AS_069A1FA77 Traes_7AS_08AEBE00A Traes_7AS_0F06B16DE Traes_7AS_146DDE769 Traes_7AS_1A0461728 Traes_7AS_20B64812C Traes_7AS_44BA3255B Traes_7AS_46F7C3B0B Traes_7AS_4CD99CDF9 Traes_7AS_4FABA4F3C Traes_7AS_515610AE1
Traes_7AS_516D78F25 Traes_7AS_523B19D8F Traes_7AS_5645EC64D Traes_7AS_59F273AA2 Traes_7AS_63D8B30B3 Traes_7AS_65C26F914 Traes_7AS_667FF91C2 Traes_7AS_690F8E137 Traes_7AS_6A62F2F4C Traes_7AS_6F0ED538C Traes_7AS_77CBB908D Traes_7AS_7D1CD8641 Traes_7AS_9B05ED3C81 Traes_7AS_AC15BD745 Traes_7AS_ACE5BD591 Traes_7AS_AE09901C9 Traes_7AS_B14C189F7 Traes_7AS_B388D6C99 Traes_7AS_C9F2830A9 Traes_7AS_D5F5D49CA Traes_7AS_DF44499A6 Traes_7AS_E0CFEBBBE Traes_7AS_E13038BA8 Traes_7AS_E67746F3E Traes_7AS_E7E7216A8
Traes_7AS_EC40B9415 Traes_7AS_ECA1064B9 Traes_7AS_ECEA82A9C Traes_7AS_EFCB3AD17 Traes_7AS_EFE436F1D Traes_7AS_F31AF74FA Traes_7AS_F53E1EB26 Traes_7AS_F866E827A Traes_7AS_FD057D02F Traes_7BL_071D99EB2 Traes_7BL_0AC8B6DFA Traes_7BL_0FABEE965 Traes_7BL_1D7860435 Traes_7BL_1D9A88E3B Traes_7BL_3185B27FC Traes_7BL_34ECCF38F Traes_7BL_360608806 Traes_7BL_3BD6B2675 Traes_7BL_454DF46F2 Traes_7BL_4DD3BEE56 Traes_7BL_5261694FC Traes_7BL_53AA25AA1 Traes_7BL_5AFBD701D Traes_7BL_5DC1809E8 Traes_7BL_6FDC2A68D
Traes_7BL_70F07C889 Traes_7BL_7F0F09EF4 Traes_7BL_80CFBAFB9 Traes_7BL_8449CBECD Traes_7BL_8E41238FC Traes_7BL_934073AA8 Traes_7BL_9F4199C6B Traes_7BL_AC3991EF7 Traes_7BL_AEE3C83EC Traes_7BL_B8CD557D4 Traes_7BL_BA7E2D89E Traes_7BL_E2B83538B Traes_7BL_ED72ADA54 Traes_7BL_EDF9ECD98 Traes_7BL_F6D21882A Traes_7BL_F8A13C9D3 Traes_7BS_3134D60E5 Traes_7BS_336F32FA0 Traes_7BS_3638A080C Traes_7BS_63073AAEB Traes_7BS_66B36AA9F Traes_7BS_6C69CEF77 Traes_7BS_704A245EA Traes_7BS_7E1C0D4E3 Traes_7BS_81DFBE52B
Traes_7BS_AD92FC096 Traes_7BS_AE28AAEF5 Traes_7BS_B3115B15E Traes_7BS_B54492B69 Traes_7BS_BACB3E0BB Traes_7BS_EEE7EF0BA Traes_7DL_0484503F1 Traes_7DL_0594B66DA Traes_7DL_0771EB350 Traes_7DL_1BA6ADDA9 Traes_7DL_1F618CE86 Traes_7DL_2044490CE Traes_7DL_21F5D4A77 Traes_7DL_2283597A7 Traes_7DL_27DD8B6C0 Traes_7DL_286C2C80B Traes_7DL_2B097FCAB Traes_7DL_2F8330C38 Traes_7DL_2FF9DD632 Traes_7DL_35652B3F0 Traes_7DL_375BE1239 Traes_7DL_3CAA1E243 Traes_7DL_434E0F3E1 Traes_7DL_44DA42073 Traes_7DL_4BDCFF563
Traes_7DL_5AABDBF0D Traes_7DL_5B4982EE3 Traes_7DL_5B4982EE31 Traes_7DL_5BD0D4BD1 Traes_7DL_5CD87C9B8 Traes_7DL_5D9E515FF Traes_7DL_67EAA72F1 Traes_7DL_6A664E1EB Traes_7DL_6BD95FEAB Traes_7DL_6EA109B8C Traes_7DL_71B96D45E Traes_7DL_7838787DC Traes_7DL_7AE190BDE Traes_7DL_7B7ACB8BF Traes_7DL_7BE12F3A0 Traes_7DL_7CC74E025 Traes_7DL_7EB1FB79D1 Traes_7DL_80C87787A Traes_7DL_8368AB176 Traes_7DL_85AF7D5B5 Traes_7DL_89CA6CBD6 Traes_7DL_9A5C0D0A4 Traes_7DL_A3D997FE7 Traes_7DL_A4270172B Traes_7DL_ABB003F62
Traes_7DL_B3A383A6B Traes_7DL_B6A7F350D Traes_7DL_BBB690AC1 Traes_7DL_BE5128282 Traes_7DL_C26D8D038 Traes_7DL_C26D8D0381 Traes_7DL_C3F07D103 Traes_7DL_DF64397D7 Traes_7DL_E5132D086 Traes_7DL_E70F7D52C Traes_7DL_EB66E1323 Traes_7DL_EECCC4DBF Traes_7DL_FBD53083F Traes_7DL_FDD56DA11 Traes_7DL_FE0857D30 Traes_7DS_06734A236 Traes_7DS_0B41AC0BD Traes_7DS_13DC635B0 Traes_7DS_1DAA0FD56 Traes_7DS_2562759C3 Traes_7DS_271BBC71F Traes_7DS_2DE78B938 Traes_7DS_3008189BE Traes_7DS_3008189BE1 Traes_7DS_351943FD9
Traes_7DS_428B21825 Traes_7DS_4301CA3BC Traes_7DS_475A0EAAC Traes_7DS_4DC1C5126 Traes_7DS_655AEFDB2 Traes_7DS_687DE5A2A Traes_7DS_86BB91D98 Traes_7DS_8DED71608 Traes_7DS_9A08BDCDB Traes_7DS_A43F67578 Traes_7DS_A573AF028 Traes_7DS_B46EBEC33 Traes_7DS_B4DAFB772 Traes_7DS_B65B5CD47 Traes_7DS_B6DFC1634 Traes_7DS_C3791E4E9 Traes_7DS_CB7D748CC Traes_7DS_CC2FC7132 Traes_7DS_D860AC11D Traes_7DS_DAD0FE91A Traes_7DS_E76D0515D Traes_7DS_F57A233B7 Traes_7DS_F5FDB6AD1 Traes_7DS_F7E43910B Traes_7DS_FE529A97E
